Organism: Spirodela polyrhiza
Source: MapMan bin assignment (MapMan store resource 545)

Regulatory protein (2):
spipo16g0025800, spipo17g0033700

MapMan bin: Plant reproduction > fertilization > pollen tube guidance
Identifier: 28.3.1
Parent bin: Plant reproduction > fertilization
Child terms with annotated genes: Plant reproduction > fertilization > pollen tube guidance > regulatory protein (MLO) (2)
